# Chloroalkane and chloroalkene degradation - Aeromonas caviae
KEGG pathway acav00625
Organism: Aeromonas caviae (Prokaryotes > Bacteria > other Gammaproteobacteria > Aeromonas)
The steps and any description are KEGG's general ones. This genome's genes are matched to them by orthology.
Only part of this genome's gene assignments is listed here.
Class: Metabolism > Xenobiotics biodegradation and metabolism

[Reactions]
trans-3-Chloro-2-propene-1-ol => trans-3-Chloroallyl aldehyde. trans-3-Chloro-2-propene-1-ol + NAD+ <=> trans-3-Chloroallyl aldehyde + NADH + H+ (R05233, EC 1.1.1.1). Catalysed by S-(hydroxymethyl)glutathione dehydrogenase / alcohol dehydrogenase: VI35_20330; alcohol dehydrogenase: VI35_06230.
cis-3-Chloro-2-propene-1-ol => cis-3-Chloroallyl aldehyde. cis-3-Chloro-2-propene-1-ol + NAD+ <=> cis-3-Chloroallyl aldehyde + NADH + H+ (R05234, EC 1.1.1.1). Catalysed by S-(hydroxymethyl)glutathione dehydrogenase / alcohol dehydrogenase: VI35_20330; alcohol dehydrogenase: VI35_06230.
